Pentose phosphate pathway in Cellulomonas septica
Subsystem of 285080.3 (emmamglass/ProbioticsAndWomensHealth), a genome-scale metabolic model of Cellulomonas septica. It holds 22 reactions and 38 genes.
The model file names no subsystems; reactions are grouped by the subsystem or pathway that their identifiers have in BiGG, VMH, KEGG or MetaCyc, so a group may be only a fragment of its pathway.
The model names genes by KEGG entries, such as sulz:C1J03_17390. These are probably homologs, not this organism's own genes.

1. ATP:2-dehydro-3-deoxy-D-gluconate 6-phosphotransferase, EC 2.7.1.45
   2-keto-3-deoxygluconate + ATP ⇌ 2-Dehydro-3-deoxy-D-galactonate 6-phosphate + ADP + H+  (cytosol)
   Genes: sulz:C1J03_17390 or celh:GXP71_13670

2. Ribokinase, EC 2.7.1.15
   D-Ribose + ATP ⇌ ribose-5-phosphate + ADP + H+  (cytosol)
   Genes: sera:Ser39006_001455 or cez:CBP52_14975 or cfq:C2U38_13425 or pvl:AOB99_08105 or celh:GXP71_15460 or pao:Pat9b_0005

3. 5-phosphoribose isomerase, EC 5.3.1.6
   ribose-5-phosphate ⇌ D-Ribulose5-phosphate  (cytosol)
   Genes: celh:GXP71_03860

4. Phosphogluconate Dehydrogenase (Decarboxylating), EC 1.1.1.351, 1.1.1.44
   NADP + 6-Phospho-D-gluconate ⇌ D-Ribulose5-phosphate + NADPH + CO2  (cytosol)
   Genes: celh:GXP71_16505 or snu:SPNA45_01674 or celh:GXP71_07435

5. Erythrose-4-Phosphate Epimerase, EC 5.1.3.1
   D-Ribulose5-phosphate ⇌ D-Xylulose5-phosphate  (cytosol)
   Genes: celh:GXP71_00085 or celh:GXP71_06725

6. D-Xylulose 5-Phosphate D-Glyceraldehyde-3-Phosphate-Lyase (Adding Phosphate; Acetyl-Phosphate-Forming), EC 4.1.2.22, 4.1.2.9
   D-Xylulose5-phosphate + Phosphate → Glyceraldehyde3-phosphate + H2O + Acetylphosphate  (cytosol)
   Genes: celh:GXP71_10940

7. Transaldolase, EC 2.2.1.2
   Sedoheptulose7-phosphate + Glyceraldehyde3-phosphate ⇌ D-fructose-6-phosphate + D-Erythrose4-phosphate  (cytosol)
   Genes: celh:GXP71_06255 or mwa:E4K62_09320

8. D-Fructose 6-phosphate:D-glyceraldehyde-3-phosphate glycolaldehyde transferase, EC 2.2.1.1
   D-Xylulose5-phosphate + D-Erythrose4-phosphate ⇌ Glyceraldehyde3-phosphate + 6-O-phosphonato-beta-D-fructofuranose  (cytosol)
   Genes: celh:GXP71_06260 or apv:Apar_0129

9. Transketolase, EC 2.2.1.1
   D-Xylulose5-phosphate + alpha-D-Ribose 5-phosphate ⇌ Glyceraldehyde3-phosphate + Sedoheptulose7-phosphate  (cytosol)
   Genes: celh:GXP71_06260 or apv:Apar_0129

10. 2-Dehydro-3-Deoxy-D-Gluconate-6-Phosphate D-Glyceraldehyde-3-Phosphate-Lyase, EC 4.1.2.-, 4.1.2.14
   2-Keto-3-deoxy-6-phosphogluconate ⇌ Pyruvate + Glyceraldehyde3-phosphate  (cytosol)
   Genes: celh:GXP71_13675 or ary:ATC04_09815

11. 2-Deoxy-D-Ribose-5-Phosphate Acetaldehyde-Lyase (D-Glyceraldehyde-3-Phosphate-Forming), EC 4.1.2.4
   deoxyribose-5-phosphate ⇌ Acetaldehyde + Glyceraldehyde3-phosphate  (cytosol)
   Genes: celh:GXP71_01550

12. 5-phosphoribose pyrophosphorylase, EC 2.7.6.1
   ATP + ribose-5-phosphate ⇌ AMP + H+ + PRPP  (cytosol)
   Genes: celh:GXP71_00750

13. Deoxyribokinase, EC 2.7.1.15
   deoxyribose-5-phosphate + ADP + H+ ⇌ Thyminose + ATP  (cytosol)
   Genes: sera:Ser39006_001455 or cez:CBP52_14975 or cfq:C2U38_13425 or pvl:AOB99_08105 or celh:GXP71_15460 or pao:Pat9b_0005

14. Phosphoglucomutase, EC 5.4.2.2, 5.4.2.7
   Ribose 1-phosphate ⇌ alpha-D-Ribose 5-phosphate  (cytosol)
   Genes: scou:SCORR_v1c07590 or celh:GXP71_15305

15. 6-phosphoglucose dehydrogenase, EC 1.1.1.49
   NADP + beta-D-Glucose 6-phosphate ⇌ NADPH + H+ + 6-phospho-D-glucono-1-5-lactone  (cytosol)
   Genes: cfi:Celf_1871

16. 6-Phosphogluconolactonase, EC 3.1.1.31
   6-phospho-D-glucono-1-5-lactone + H2O ⇌ H+ + 6-Phospho-D-gluconate  (cytosol)
   Genes: scc:Spico_0154 or celh:GXP71_06240 or celh:GXP71_19320

17. Gluconokinase, EC 2.7.1.12
   ATP + GLCN ⇌ 6-Phospho-D-gluconate + ADP + H+  (cytosol)
   Genes: celh:GXP71_15365 or celh:GXP71_03920

18. ATP:(R)-glycerate 2-phosphotransferase, EC 2.7.1.-, 2.7.1.165, 2.7.1.31
   Glycerate + ATP ⇌ ADP + H+ + 2-Phospho-D-glycerate  (cytosol)
   Genes: celh:GXP71_07840 or caer:CSV91_07250

19. D-glucose:NADP+ 1-oxidoreductase, EC 1.1.1.119
   NADP + ALPHA-D-GLUCOSE ⇌ Gluconolactone + NADPH + H+  (cytosol)
   Genes: abri:DFR85_11645

20. D-Glucono-1,5-lactone lactonohydrolase, EC 3.1.1.17
   H2O + Gluconolactone ⇌ GLCN + H+  (cytosol)
   Genes: sphu:SPPYR_2425

21. D-Gluconate:(acceptor) 2-oxidoreductase, EC 1.1.99.3
   GLCN + FAD ⇌ 2-Dehydro-D-gluconate + FADH2  (cytosol)
   Genes: apn:Asphe3_34760 or rhz:RHPLAN_06490

22. D-glucose:ubiquinone oxidoreductase, EC 1.1.5.2
   Q + ALPHA-D-GLUCOSE ⇌ Gluconolactone + QH2  (cytosol)
   Genes: rsq:Rsph17025_3339

Genes: apn:Asphe3_34760, rhz:RHPLAN_06490, celh:GXP71_15365, celh:GXP71_03920, sulz:C1J03_17390, celh:GXP71_13670, celh:GXP71_10940, sera:Ser39006_001455, cez:CBP52_14975, cfq:C2U38_13425, pvl:AOB99_08105, celh:GXP71_15460, pao:Pat9b_0005, celh:GXP71_06255, mwa:E4K62_09320, scc:Spico_0154, celh:GXP71_06240, celh:GXP71_19320, scou:SCORR_v1c07590, celh:GXP71_15305, celh:GXP71_06260, apv:Apar_0129, celh:GXP71_13675, ary:ATC04_09815, cfi:Celf_1871, celh:GXP71_16505, snu:SPNA45_01674, celh:GXP71_07435, celh:GXP71_07840, caer:CSV91_07250, celh:GXP71_00085, celh:GXP71_06725, abri:DFR85_11645, celh:GXP71_01550, celh:GXP71_03860, celh:GXP71_00750, sphu:SPPYR_2425, rsq:Rsph17025_3339